Alanine and Aspartate Metabolism in Corynebacterium callunae DSM 20147
Subsystem of EMBL GEMs Corynebacterium callunae DSM 20147, a genome-scale metabolic model of Corynebacterium callunae DSM 20147. It holds 7 reactions and 10 genes.
The model file names no subsystems; reactions are grouped by the subsystem or pathway that their identifiers have in BiGG, VMH, KEGG or MetaCyc, so a group may be only a fragment of its pathway.

1. Alanine racemase (ALAR), EC 5.1.1.1
   L-Alanine ⇌ D-Alanine  (cytosol)
   Genes: WP_029703541.1

2. D-Amino acid dehydrogenase (DAAD), EC 1.4.99.1
   D-Alanine + FAD + H2O → FADH2 + Ammonium + Pyruvate  (cytosol)
   Genes: WP_015652370.1

3. L-alanine transaminase (ALATA_L), EC 2.6.1.2
   2-Oxoglutarate + L-Alanine ⇌ L-Glutamate + Pyruvate  (cytosol)
   Genes: WP_015650918.1

4. Aspartate transaminase (ASPTA), EC 2.6.1.1
   2-Oxoglutarate + L-Aspartate ⇌ L-Glutamate + Oxaloacetate  (cytosol)
   Genes: WP_015651815.1 or WP_015652238.1 or WP_029703044.1

5. L-asparaginase (ASNN), EC 3.5.1.38
   L-Asparagine + H2O → L-Aspartate + Ammonium  (cytosol)
   Genes: WP_029703279.1

6. Asparagine synthase (glutamine-hydrolysing) (ASNS1), EC 6.3.5.4
   L-Aspartate + ATP + L-Glutamine + H2O → AMP + L-Asparagine + L-Glutamate + H+ + Diphosphate  (cytosol)
   Genes: WP_015651721.1

7. L-aspartase (ASPT), EC 4.3.1.1
   L-Aspartate → Fumarate + Ammonium  (cytosol)
   Genes: WP_015651256.1 or WP_029702957.1